Polypeptide chain elongation in Gloeothece verrucosa PCC 7822

Class: Protein biosynthesis. Proteins placed by automatic annotation (unreviewed entries).

Other members. Genes: efp (Cyan7822_4017, E0U5V1)
